Hexose metabolism in Piprites chloris

Class: Carbohydrate metabolism. Proteins placed by automatic annotation (unreviewed entries).

Member: aldose 1-epimerase (EC 5.1.3.3). Genes: Galm (PIPCHL_R04853, A0A7L0IXC2)
  alpha-D-glucose = beta-D-glucose [RHEA:10264]
  alpha-D-galactose = beta-D-galactose [RHEA:28675]
Member: hexokinase (EC 2.7.1.1); glucokinase (EC 2.7.1.2). Genes: Hk1_1 (PIPCHL_R03430, A0A7L0J1S2)
  D-glucose + ATP = D-glucose 6-phosphate + ADP + H(+) [RHEA:17825]
  a D-hexose + ATP = a D-hexose 6-phosphate + ADP + H(+) [RHEA:22740]
Member: hexokinase (EC 2.7.1.1); glucokinase (EC 2.7.1.2). Genes: Hk1_0 (PIPCHL_R03420, A0A7L0IZ10), Hk2_1 (PIPCHL_R13259, A0A7L0JCX5)
  D-glucose + ATP = D-glucose 6-phosphate + ADP + H(+) [RHEA:17825]
  a D-hexose + ATP = a D-hexose 6-phosphate + ADP + H(+) [RHEA:22740]
  D-fructose + ATP = D-fructose 6-phosphate + ADP + H(+) [RHEA:16125]
Member: hexokinase (EC 2.7.1.1); glucokinase (EC 2.7.1.2). Genes: Hk2_0 (PIPCHL_R06571, A0A7L0IQT7), Gck (PIPCHL_R03063, A0A7L0JD82)
  D-glucose + ATP = D-glucose 6-phosphate + ADP + H(+) [RHEA:17825]
  a D-hexose + ATP = a D-hexose 6-phosphate + ADP + H(+) [RHEA:22740]
  D-fructose + ATP = D-fructose 6-phosphate + ADP + H(+) [RHEA:16125]
  D-mannose + ATP = D-mannose 6-phosphate + ADP + H(+) [RHEA:11028]
